Pathway: Glyoxylate and dicarboxylate metabolism - Streptococcus uberis
KEGG pathway sub00630
Organism: Streptococcus uberis (Prokaryotes > Bacteria > Bacilli > Streptococcus)
Genes are placed on KEGG's reference pathway by orthology. The organism may not use every step.
Class: Metabolism > Carbohydrate metabolism

[Reactions]
* Acetyl-CoA => Acetoacetyl-CoA. 2 Acetyl-CoA <=> CoA + Acetoacetyl-CoA (R00238, EC 2.3.1.9). Catalysed by acetyl-CoA C-acetyltransferase: atoB2 (SUB1394), thlA (SUB1804).
* 2-Phosphoglycolate => Glycolate. 2-Phosphoglycolate + H2O <=> Glycolate + Orthophosphate (R01334, EC 3.1.3.18). Catalysed by phosphoglycolate phosphatase: SUB1850.
* Glycine => L-Serine. 5,10-Methylenetetrahydrofolate + Glycine + H2O <=> Tetrahydrofolate + L-Serine (R00945, EC 2.1.2.1). Catalysed by glycine hydroxymethyltransferase: glyA (SUB0874).
* Glycine => Ammonia. Glycine + Tetrahydrofolate + NAD+ <=> 5,10-Methylenetetrahydrofolate + Ammonia + CO2 + NADH + H+ (R01221, EC 1.4.1.27). Catalysed by dihydrolipoyl dehydrogenase: acoL (SUB1100).
* L-Glutamate => L-Glutamine. ATP + L-Glutamate + Ammonia <=> ADP + Orthophosphate + L-Glutamine (R00253, EC 6.3.1.2). Catalysed by glutamine synthetase: glnA (SUB1626).
* D-Glycerate => 2-Phospho-D-glycerate. D-Glycerate + ATP <=> 2-Phospho-D-glycerate + ADP (R08572, EC 2.7.1.165). Catalysed by glycerate 2-kinase: SUB1728.
* 4-Hydroxy-2-oxoglutarate <=> Pyruvate + Glyoxylate (R00470, EC 4.1.3.42). Catalysed by 2-dehydro-3-deoxyphosphogluconate aldolase / (4S)-4-hydroxy-2-oxoglutarate aldolase: dgoA (SUB1204), kgdA (SUB1601).

[Compounds on the reference map, across all species]
Oxygen; CO2; Ammonia; Pyruvate; Acetyl-CoA; L-Glutamate; 2-Oxoglutarate; Hydrogen peroxide; Acetate; Oxaloacetate; Glycine; Succinate; Glyoxylate; L-Aspartate; Formate; L-Glutamine; L-Serine; Succinyl-CoA; Propanoyl-CoA; Glycerone phosphate; Butanoyl-CoA; (S)-Malate; Citrate; Glycolate; Hydroxypyruvate; 3-Phospho-D-glycerate; Oxalate; D-Glycerate; Glycolaldehyde; Isocitrate; Oxalyl-CoA; Acetoacetyl-CoA; cis-Aconitate; meso-Tartaric acid; 2-Phospho-D-glycerate; (S)-Methylmalonyl-CoA; Formyl-CoA; Crotonoyl-CoA; Pentanoyl-CoA; (R,R)-Tartaric acid; Dihydroxyfumarate; 2-Phosphoglycolate; 4-Hydroxy-2-oxoglutarate; 2-Hydroxy-3-oxopropanoate; D-Ribulose 1,5-bisphosphate; (R)-Methylmalonyl-CoA; Ethylene glycol; Mesaconate; 3-Ethylmalate; 3-Oxalomalate; 3-Propylmalate; Formyl phosphate; 2-Hydroxy-3-oxoadipate; 2-Hydroxy-3-oxosuccinate; trans-2,3-Epoxysuccinate; (R)-3-Hydroxybutanoyl-CoA; L-threo-3-Methylaspartate; L-Malyl-CoA; Iminoaspartate; L-erythro-3-Methylmalyl-CoA; 2-Methylfumaryl-CoA; N-Formylderivatives; (2S)-Ethylmalonyl-CoA; (2S)-Methylsuccinyl-CoA; D-erythro-3-Hydroxyaspartate; (2R)-Ethylmalonyl-CoA; D-Ribulose 1-phosphate

[Related pathways]
* Glycolysis / Gluconeogenesis; Citrate cycle (TCA cycle); Pentose phosphate pathway; Ascorbate and aldarate metabolism; Fatty acid degradation; Purine metabolism; Alanine, aspartate and glutamate metabolism; Glycine, serine and threonine metabolism; Cysteine and methionine metabolism; Pyruvate metabolism; Carbon fixation by Calvin cycle; Vitamin B6 metabolism; Nitrogen metabolism
